A KEGG organism pathway
Organism: Pichia kudriavzevii (Eukaryotes > Fungi > Ascomycetes > Pichiomycetes)
Genes are placed on KEGG's reference pathway by orthology. The organism may not use every step.

## Genes
C5L36_0B02450: uncharacterized protein [K10884]
C5L36_0A10500: uncharacterized protein [K10777; EC 6.5.1.1]
C5L36_0A01110: uncharacterized protein [K10866; EC 3.6.-.-]
C5L36_0B06190: uncharacterized protein [K10865]
C5L36_0C05320: uncharacterized protein [K04799; EC 3.1.-.-]

The pathway described above: Non-homologous end-joining - Pichia kudriavzevii
KEGG pathway pkz03450
Class: Genetic Information Processing > Replication and repair

Nonhomologous end joining (NHEJ) eliminates DNA double-strand breaks (DSBs) by direct ligation. NHEJ involves binding of the KU heterodimer to double-stranded DNA ends, recruitment of DNA-PKcs (MRX complex in yeast), processing of ends, and recruitment of the DNA ligase IV (LIG4)-XRCC4 complex, which brings about ligation. A recent study shows that bacteria accomplish NHEJ using just two proteins (Ku and DNA ligase), whereas eukaryotes require many factors. NHEJ repairs DSBs at all stages of the cell cycle, bringing about the ligation of two DNA DSBs without the need for sequence homology, and so is error-prone.
